A KEGG organism pathway
Organism: Aliarcobacter faecis (Prokaryotes > Bacteria > Campylobacterota > Aliarcobacter)
Derived from the reference map by orthology, which does not show that the pathway is active here.

Interactions and regulation (reference wiring, genes placed by orthology):
moaD/AFAEC_2286 [moaD] binds thiF/thiFII/AFAEC_0502 [moeZR].
moaD/AFAEC_2286 [moaD] activates moaE.
AFAEC_0807 [iscS] activates thiF/thiFII/AFAEC_0502 [moeZR].
AFAEC_0807 [iscS] activates thiI.

Genes:
AFAEC_0807: NifS/IscS family cysteine desulfurase [K04487; EC 2.8.1.7]
mnmA1 (AFAEC_0638): tRNA U34 2-thiouridylase [K00566; EC 2.8.1.13]
mnmA2 (AFAEC_0639): tRNA U34 2-thiouridylase [K00566; EC 2.8.1.13]
moaE (AFAEC_0309): molybdopterin synthase, catalytic subunit [K03635; EC 2.8.1.12]
moaA (AFAEC_1870): GTP 3',8'-cyclase [K03639; EC 4.1.99.22]
moaD (AFAEC_0308): molybdopterin synthase, sulfur carrier subunit [K03636]
AFAEC_2286: ThiS family protein [K03636]
thiF (AFAEC_1053): ThiS adenylyltransferase [K21029; EC 2.7.7.80]
AFAEC_0502: FeThRed_B, RHOD domain-containing protein [K21147; EC 2.7.7.80, 2.7.7.-, 2.8.1.11, 2.8.1.-]
thiFII (AFAEC_2287): ThiS adenylyltransferase (Rhodanese domain) [K21147; EC 2.7.7.80, 2.7.7.-, 2.8.1.11, 2.8.1.-]
moaC (AFAEC_0098): cyclic pyranopterin monophosphate synthase [K03637; EC 4.6.1.17]
mogA (AFAEC_1064): molybdopterin adenylyltransferase [K03831; EC 2.7.7.75]
thiI (AFAEC_0862): tRNA uridine 4-sulfurtransferase [K03151; EC 2.8.1.4]
thiS (AFAEC_1994): thiamine biosynthesis protein [K03154]

Name of this pathway: Sulfur relay system - Aliarcobacter faecis
KEGG pathway afc04122
Class: Genetic Information Processing > Folding, sorting and degradation
